# RNA degradation - Rhizobium anhuiense bv. trifolii
KEGG pathway raw03018
Organism: Rhizobium anhuiense bv. trifolii (Prokaryotes > Bacteria > Alphaproteobacteria > Rhizobium)
Derived from the reference map by orthology, which does not show that the pathway is active here.
Class: Genetic Information Processing > Folding, sorting and degradation

The correct processing, quality control and turnover of cellular RNA molecules are critical to many aspects in the expression of genetic information. In eukaryotes, two major pathways of mRNA decay exist and both pathways are initiated by poly(A) shortening of the mRNA. In the 5' to 3' pathway, this is followed by decapping which then permits the 5' to 3' exonucleolytic degradation of transcripts. In the 3' to 5' pathway, the exosome, a large multisubunit complex, plays a key role. The exosome exists in archaeal cells, too. In bacteria, endoribonuclease E, a key enzyme involved in RNA decay and processing, organizes a protein complex called degradosome. RNase E or R interacts with the phosphate-dependent exoribonuclease polynucleotide phosphorylase, DEAD-box helicases, and additional factors in the RNA-degrading complex.

Genes:
  NE851_09485: RNA pyrophosphohydrolase [K08311; EC 3.6.1.-]
  NE851_18490: Rne/Rng family ribonuclease [K08300; EC 3.1.26.12]
  eno (NE851_20155): phosphopyruvate hydratase [K01689; EC 4.2.1.11]
  pnp (NE851_10570): polyribonucleotide nucleotidyltransferase [K00962; EC 2.7.7.8]
  NE851_27480: DEAD/DEAH box helicase [K11927; EC 5.6.2.7]
  rnr (NE851_18455): ribonuclease R [K12573; EC 3.1.13.1]
  NE851_21415: DEAD/DEAH box helicase [K05592; EC 5.6.2.7]
  recQ (NE851_26515): DNA helicase RecQ [K03654; EC 5.6.2.4]
  rho (NE851_09715): transcription termination factor Rho [K03628]
  NE851_18365: ribonuclease J [K12574; EC 3.1.-.-]
  dnaK (NE851_10740): molecular chaperone DnaK [K04043]
  groL (NE851_02365): chaperonin GroEL [K04077; EC 5.6.1.7]
  groL (NE851_14370): chaperonin GroEL [K04077; EC 5.6.1.7]
  groL (NE851_16620): chaperonin GroEL [K04077; EC 5.6.1.7]
  groL (NE851_34435): chaperonin GroEL [K04077; EC 5.6.1.7]
  hfq (NE851_20330): RNA chaperone Hfq [K03666]
  NE851_17780: RNA degradosome polyphosphate kinase [K00937; EC 2.7.4.1]
  ppk2 (NE851_06845): polyphosphate kinase 2 [K22468; EC 2.7.4.34]
  ppk2 (NE851_12640): polyphosphate kinase 2 [K22468; EC 2.7.4.34]
  ppk2 (NE851_23805): polyphosphate kinase 2 [K22468; EC 2.7.4.34]
  NE851_26950: CCA tRNA nucleotidyltransferase [K00970; EC 2.7.7.19]
